A KEGG organism pathway
Organism: Chryseobacterium piperi (Prokaryotes > Bacteria > Bacteroidota > Chryseobacterium)
Derived from the reference map by orthology, which does not show that the pathway is active here.

[Reactions]
  Cephalosporin C => (7R)-7-(5-Carboxy-5-oxopentanoyl)aminocephalosporinate. Cephalosporin C + H2O + Oxygen <=> (7R)-7-(5-Carboxy-5-oxopentanoyl)aminocephalosporinate + Ammonia + Hydrogen peroxide (R07400, EC 1.4.3.3). Catalysed by D-amino-acid oxidase: CJF12_08640.
  Penicillin => Penicilloic acid. Penicillin + H2O <=> Penicilloic acid (R06363, EC 3.5.2.6). Catalysed by beta-lactamase class A: CJF12_01925.

This pathway is Penicillin and cephalosporin biosynthesis - Chryseobacterium piperi.
KEGG pathway cpip00311
Class: Metabolism > Biosynthesis of other secondary metabolites
